# Phytohormone action > salicylic acid > perception and signal transduction > receptor protein (NPR1)

Organism: Lotus japonicus
Source: MapMan bin assignment (PLAZA 5.0)

Genes assigned to this bin (1):
- Lj6g0023749

Identifier: 11.8.2.2
Parent bin: Phytohormone action > salicylic acid > perception and signal transduction
